Organism: Paraburkholderia pallida. Proteins placed by automatic annotation (unreviewed entries).

Member: diguanylate cyclase (EC 2.7.7.65). Genes: yedQ (E1956_36145, A0A4P7D7E6)
  2 GTP = 3',3'-c-di-GMP + 2 diphosphate [RHEA:24898]

Pathway: 3',5'-cyclic di-GMP biosynthesis (purine metabolism) in Paraburkholderia pallida.
